One subsystem of Gut microbiome atlas model msp_1169c, a genome-scale metabolic model of Sphaerochaeta sp. Phil3 (metagenomic species pangenome msp_1169c): 9 reactions.
The model file names no subsystems; reactions are grouped by the subsystem or pathway that their identifiers have in BiGG, VMH, KEGG or MetaCyc, so a group may be only a fragment of its pathway.

1. (S)-Methylmalonate semialdehyde:NAD+ oxidoreductase, EC 1.2.1.3
   H2O + NAD + 3-Oxo-2-methylpropanoate -> NADH + 2 H+ + Methylmalonate  (cytosol)

2. 3-Methylbutanoyl-CoA:(acceptor) 2,3-oxidoreductase, EC 1.3.99.3, 1.3.99.10
   FADH2 + Dimethylacryloyl-CoA -> FAD + Isovaleryl-CoA  (cytosol)

3. (S)-Methylmalonate semialdehyde:oxygen oxidoreductase, EC 1.2.3.1
   H2O + O2 + 3-Oxo-2-methylpropanoate -> H2O2 + H+ + Methylmalonate  (cytosol)

4. rxn07430, EC 1.2.4.4
   TPP + H+ + 3-Methyl-2-oxobutanoate -> CO2 + 2-Methyl-1-hydroxypropyl-TPP  (cytosol)

5. rxn07431, EC 1.2.4.4
   Lipoamide + 2-Methyl-1-hydroxypropyl-TPP -> TPP + S-(2-Methylpropionyl)-dihydrolipoamide  (cytosol)

6. rxn07432, EC 1.2.4.4
   TPP + H+ + 4MOP -> CO2 + 3-Methyl-1-hydroxybutyl-TPP  (cytosol)

7. rxn07433, EC 1.2.4.4
   Lipoamide + 3-Methyl-1-hydroxybutyl-TPP -> TPP + S-(3-Methylbutanoyl)-dihydrolipoamide-E  (cytosol)

8. rxn07434, EC 1.2.4.4
   TPP + H+ + 3MOP -> CO2 + 2-Methyl-1-hydroxybutyl-TPP  (cytosol)

9. rxn07435, EC 1.2.4.4
   Lipoamide + 2-Methyl-1-hydroxybutyl-TPP -> TPP + S-(2-Methylbutanoyl)-dihydrolipoamide-E  (cytosol)

Subsystem: Valine, leucine and isoleucine degradation